Peroxisomal fatty acid beta-oxidation in Lachancea lanzarotensis

Class: Lipid metabolism. Proteins placed by automatic annotation (unreviewed entries).

Member: acyl-CoA oxidase (EC 1.3.3.6). Genes: LALA0_S06e07096g (A0A0C7MYU6)
  a 2,3-saturated acyl-CoA + O2 = a (2E)-enoyl-CoA + H2O2 [RHEA:38959]
